A KEGG organism pathway
Organism: Clostridium saccharobutylicum (Prokaryotes > Bacteria > Clostridia > Clostridium)
The steps and any description are KEGG's general ones. This genome's genes are matched to them by orthology.

## Reactions
- Isochorismate => Salicylate. Isochorismate <=> Salicylate + Pyruvate (R06602, EC 4.2.99.21). Catalysed by salicylate synthetase: CLSA_c16880.

## Other genes on the map
- irp2 (CLSA_c16940): high-molecular-weight protein 2 [K12240; EC 6.2.1.69]
- dhbE (CLSA_c16920): 2,3-dihydroxybenzoate-AMP ligase DhbE [K04783; EC 6.3.2.-]

This pathway is Biosynthesis of siderophore group nonribosomal peptides - Clostridium saccharobutylicum.
KEGG pathway csb01053
Class: Metabolism > Metabolism of terpenoids and polyketides
